D-alanine biosynthesis in Moellerella wisconsensis ATCC 35017

Class: Amino-acid biosynthesis. Proteins placed by automatic annotation (unreviewed entries).

Sub-pathway: D-alanine from L-alanine
Step 1 of 1: alanine racemase (EC 5.1.1.1). Genes: M992_1857 (A0A0N0IAG2), M992_0946 (A0A0N0ZB50)
  L-alanine = D-alanine [RHEA:20249]
